Pathway: Glycerophospholipid metabolism - Pseudactinotalea sp. HY158
KEGG pathway psei00564
Organism: Pseudactinotalea sp. HY158 (Prokaryotes > Bacteria > Actinomycetota > Pseudactinotalea)
Projected from a reference pathway through KEGG orthologs, so not all of it need apply to this organism.
Class: Metabolism > Lipid metabolism

## Reactions
  Phosphatidate => CDP-diacylglycerol. CTP + Phosphatidate <=> Diphosphate + CDP-diacylglycerol (R01799, EC 2.7.7.41). Catalysed by phosphatidate cytidylyltransferase: GCE65_10530.
  1,2-Diacyl-sn-glycerol => Phosphatidate. ATP + 1,2-Diacyl-sn-glycerol <=> ADP + Phosphatidate (R02240, EC 2.7.1.107). Catalysed by diacylglycerol kinase (ATP): GCE65_07615, GCE65_07995.
  sn-Glycero-3-phosphocholine => sn-Glycerol 3-phosphate + Choline. sn-Glycero-3-phosphocholine + H2O <=> Choline + sn-Glycerol 3-phosphate (R01030, EC 3.1.4.46). Catalysed by glycerophosphoryl diester phosphodiesterase: GCE65_01400, GCE65_08315.
  1-Acyl-sn-glycerol 3-phosphate => Phosphatidate. Phosphatidate + CoA <=> 1-Acyl-sn-glycerol 3-phosphate + Acyl-CoA (R02241, EC 2.3.1.51). Catalysed by 1-acyl-sn-glycerol-3-phosphate acyltransferase: GCE65_00500, GCE65_06770.
  sn-Glycerol 3-phosphate <=> Glycerone phosphate. sn-Glycerol 3-phosphate + FAD <=> Glycerone phosphate + FADH2 (R00848, EC 1.1.5.3). Catalysed by glycerol-3-phosphate dehydrogenase: GCE65_08920, GCE65_14290.
  sn-Glycero-3-phosphoethanolamine => Ethanolamine + sn-Glycerol 3-phosphate. sn-Glycero-3-phosphoethanolamine + H2O <=> Ethanolamine + sn-Glycerol 3-phosphate (R01470, EC 3.1.4.46). Catalysed by glycerophosphoryl diester phosphodiesterase: GCE65_01400, GCE65_08315.
  CDP-diacylglycerol => Phosphatidylglycerophosphate. CDP-diacylglycerol + sn-Glycerol 3-phosphate <=> CMP + Phosphatidylglycerophosphate (R01801, EC 2.7.8.5). Catalysed by CDP-diacylglycerol---glycerol-3-phosphate 3-phosphatidyltransferase: pgsA (GCE65_10375).
  CDP-diacylglycerol + Phosphatidylglycerol => Cardiolipin. Phosphatidylglycerol + CDP-diacylglycerol <=> Cardiolipin + CMP (R02030, EC 2.7.8.41). Catalysed by cardiolipin synthase (CMP-forming): GCE65_07795.
  Phosphatidylglycerol => Cardiolipin. 2 Phosphatidylglycerol <=> Cardiolipin + Glycerol (R07390, EC 2.7.8.-). Catalysed by cardiolipin synthase A/B: cls (GCE65_04135).
